Polyketide sugar unit biosynthesis - Paenibacillus stellifer
KEGG pathway pste00523
Organism: Paenibacillus stellifer (Prokaryotes > Bacteria > Bacilli > Paenibacillus)
Derived from the reference map by orthology, which does not show that the pathway is active here.
Class: Metabolism > Metabolism of terpenoids and polyketides

[dTDP-L-Rha biosynthesis, Glc-1P => dTDP-L-Rha (module M00793, complete in this genome)]
1. D-Glucose 1-phosphate => dTDP-glucose. dTTP + D-Glucose 1-phosphate <=> Diphosphate + dTDP-glucose (R02328, EC 2.7.7.24). Catalysed by glucose-1-phosphate thymidylyltransferase: PSTEL_24580, PSTEL_21400.
2. dTDP-glucose => dTDP-4-oxo-6-deoxy-D-glucose. dTDP-glucose <=> dTDP-4-oxo-6-deoxy-D-glucose + H2O (R06513, EC 4.2.1.46). Catalysed by dTDP-glucose 4,6-dehydratase: PSTEL_24500, PSTEL_11265.
3. dTDP-4-oxo-6-deoxy-D-glucose <=> dTDP-4-dehydro-beta-L-rhamnose (R06514, EC 5.1.3.13). Catalysed by dTDP-4-dehydrorhamnose 3,5-epimerase: PSTEL_21215, PSTEL_24585.
4. dTDP-4-dehydro-beta-L-rhamnose => dTDP-L-rhamnose. dTDP-L-rhamnose + NADP+ <=> dTDP-4-dehydro-beta-L-rhamnose + NADPH + H+ (R02777, EC 1.1.1.133). Catalysed by dTDP-4-dehydrorhamnose reductase: PSTEL_21170, PSTEL_24495.

[Compounds on the reference map, across all species]
D-Glucose 1-phosphate; dTDP-4-dehydro-beta-L-rhamnose; dTDP-glucose; dTDP-6-deoxy-beta-L-talose; dTDP-L-rhamnose; dTDP-4-amino-4,6-dideoxy-D-glucose; dTDP-D-glucuronate; dTDP-3,4-dioxo-2,6-dideoxy-D-glucose; dTDP-D-fucose; dTDP-4-dimethylamino-4,6-dideoxy-5-C-methyl-D-allose; dTDP-4-oxo-5-C-methyl-L-rhamnose; dTDP-4-amino-4,6-dideoxy-5-C-methyl-D-allose; dTDP-4-oxo-6-deoxy-D-glucose; dTDP-3-oxo-6-deoxy-D-glucose; dTDP-3-oxo-4,6-dideoxy-D-glucose; dTDP-3-amino-3,4,6-trideoxy-D-glucose; dTDP-D-desosamine; dTDP-6-deoxy-D-allose; dTDP-3-methyl-4-oxo-2,6-dideoxy-L-allose; dTDP-L-mycarose; Maltol; dTDP-L-megosamine; dTDP-L-olivose; dTDP-L-oleandrose; dTDP-4-oxo-2,6-dideoxy-D-glucose; dTDP-3-amino-3,6-dideoxy-D-glucose; dTDP-4-oxo-6-deoxy-D-allose; dTDP-4-oxo-2,6-dideoxy-L-mannose; dTDP-4-oxo-2,6-dideoxy-D-allose; dTDP-D-mycaminose; dTDP-3-amino-2,3,6-trideoxy-4-keto-D-glucose; dTDP-5-dimethyl-L-lyxose; dTDP-3-oxo-2,6-dideoxy-D-glucose; dTDP-2,6-dideoxy-D-kanosamine; dTDP-D-angolosamine; dTDP-4-oxo-2,3,6-trideoxy-D-glucose; dTDP-4-amino-2,3,4,6-tetradeoxy-D-glucose; dTDP-D-forosamine; dTDP-3-methyl-4-oxo-2,6-dideoxy-D-glucose; dTDP-3-amino-3,6-dideoxy-alpha-D-galactopyranose; dTDP-3-dimethylamino-3,6-dideoxy-alpha-D-galactopyranose; dTDP-3-dehydro-6-deoxy-alpha-D-galactopyranose; dTDP-3-acetamido-3,6-dideoxy-alpha-D-galactopyranose; dTDP-alpha-D-fucofuranose; dTDP-3-O-methyl-4-oxo-2,6-dideoxy-L-mannose; dTDP-3-N,N-dimethylamino-2,3,6-trideoxy-4-keto-D-glucose; dTDP-3-N,N-dimethylamino-4-oxo-2,3,6-trideoxy-L-allose; dTDP-4-hydroxyamino-4,6-dideoxy-alpha-D-glucose; dTDP-4-deoxy-4-thio-alpha-D-digitoxose; dTDP-3-O-methyl-beta-L-rhamnose; dTDP-4-oxo-alpha-D-xylose; dTDP-4-oxo-2-deoxy-alpha-D-pentos-2-ene; dTDP-4-oxo-2-deoxy-beta-L-xylose; dTDP-4-amino-2,4-dideoxy-beta-L-xylose; dTDP-4-methylamino-2,4-dideoxy-beta-L-xylose; dTDP-4-ethylamino-3-O-methyl-2,4-dideoxy-L-threo-pentopyranose; dTDP-3-methyl-4-oxo-alpha-D-ribopyranose; dTDP-madurosamine

[Modules complete in this genome]
* dTDP-L-Rha biosynthesis, Glc-1P => dTDP-L-Rha (M00793)

[Related pathways]
* Novobiocin biosynthesis; Amino sugar and nucleotide sugar metabolism; Streptomycin biosynthesis
